Type VI secretion system in Paenarthrobacter aurescens TC1 ATCC BAA-1386

Genome GCF_000014925.1 (Actinomycetota); 1 of 25 orthologous groups present.

- TssI, Type VI secretion system spike component VgrG/TssI (COG3501): AAUR_RS18020 (WP_011776227.1, 506 aa)
Not found in this genome: TssA (COG3515), TssB (COG3516), TssC (COG3517), TssD (COG3157), TssE (COG3518), TssF (COG3519), TssG (COG3520), TssJ (COG3521), TssK (COG3522), TssL (COG3455), TssM (COG3523), TssN (COG6047), TssO (COG6048), Fha1 (COG3456), PAAR (COG4104), TagF (COG3913), TagJ (COG4455), TagO (COG6040), Tai4 (COG6045), Tsi6 (COG6042), Tsi6 (COG6043), TsiV (COG6046), Tae4 (COG6044), VasL (COG6041)
